Biotin metabolism - Rhodovastum atsumiense
KEGG pathway rap00780
Organism: Rhodovastum atsumiense (Prokaryotes > Bacteria > Alphaproteobacteria > Rhodovastum)
Derived from the reference map by orthology, which does not show that the pathway is active here.
Class: Metabolism > Metabolism of cofactors and vitamins

## Pimeloyl-ACP biosynthesis, BioC-BioH pathway, malonyl-ACP => pimeloyl-ACP (module M00572, partly present)
1. Malonyl-[acyl-carrier protein] => Malonyl-[acp] methyl ester. S-Adenosyl-L-methionine + Malonyl-[acyl-carrier protein] <=> S-Adenosyl-L-homocysteine + Malonyl-[acp] methyl ester (R09543, EC 2.1.1.197). Catalysed by malonyl-CoA O-methyltransferase: RHOA_4125.
2. Malonyl-[acp] methyl ester => 3-Ketoglutaryl-[acp] methyl ester. Malonyl-[acp] methyl ester + Malonyl-[acyl-carrier protein] <=> 3-Ketoglutaryl-[acp] methyl ester + CO2 + Acyl-carrier protein (R10115, EC 2.3.1.179). Catalysed by 3-oxoacyl-[acyl-carrier-protein] synthase II: fabF (RHOA_2953).
3. 3-Ketoglutaryl-[acp] methyl ester => 3-Hydroxyglutaryl-[acp] methyl ester. 3-Ketoglutaryl-[acp] methyl ester + NADPH + H+ <=> 3-Hydroxyglutaryl-[acp] methyl ester + NADP+ (R10116, EC 1.1.1.100). Catalysed by 3-oxoacyl-[acyl-carrier protein] reductase: RHOA_0020, RHOA_2356, fabG (RHOA_2951), RHOA_3700, RHOA_5137, RHOA_PB0206.
4. 3-Hydroxyglutaryl-[acp] methyl ester => Enoylglutaryl-[acp] methyl ester. 3-Hydroxyglutaryl-[acp] methyl ester <=> Enoylglutaryl-[acp] methyl ester + H2O (R10117, EC 4.2.1.59). Catalysed by 3-hydroxyacyl-[acyl-carrier-protein] dehydratase: fabZ (RHOA_0437).
5. Enoylglutaryl-[acp] methyl ester => Glutaryl-[acp] methyl ester. Enoylglutaryl-[acp] methyl ester + NADPH + H+ <=> Glutaryl-[acp] methyl ester + NADP+ (R10118, EC 1.3.1.10). Catalysed by enoyl-[acyl-carrier protein] reductase I: fabI (RHOA_0527), fabI (RHOA_1655), fabI (RHOA_5222).
6. Glutaryl-[acp] methyl ester => 3-Ketopimeloyl-[acp] methyl ester. Glutaryl-[acp] methyl ester + Malonyl-[acyl-carrier protein] <=> 3-Ketopimeloyl-[acp] methyl ester + CO2 + Acyl-carrier protein (R10119, EC 2.3.1.179). Catalysed by 3-oxoacyl-[acyl-carrier-protein] synthase II: fabF.
7. 3-Ketopimeloyl-[acp] methyl ester => 3-Hydroxypimeloyl-[acp] methyl ester. 3-Ketopimeloyl-[acp] methyl ester + NADPH + H+ <=> 3-Hydroxypimeloyl-[acp] methyl ester + NADP+ (R10120, EC 1.1.1.100). Catalysed by 3-oxoacyl-[acyl-carrier protein] reductase: RHOA_0020, RHOA_2356, fabG, RHOA_3700, RHOA_5137, RHOA_PB0206.
8. 3-Hydroxypimeloyl-[acp] methyl ester => Enoylpimeloyl-[acp] methyl ester. 3-Hydroxypimeloyl-[acp] methyl ester <=> Enoylpimeloyl-[acp] methyl ester + H2O (R10121, EC 4.2.1.59). Catalysed by 3-hydroxyacyl-[acyl-carrier-protein] dehydratase: fabZ.
9. Enoylpimeloyl-[acp] methyl ester => Pimeloyl-[acyl-carrier protein] methyl ester. Enoylpimeloyl-[acp] methyl ester + NADPH + H+ <=> Pimeloyl-[acyl-carrier protein] methyl ester + NADP+ (R10122, EC 1.3.1.10). Catalysed by enoyl-[acyl-carrier protein] reductase I: fabI.
10. Pimeloyl-[acyl-carrier protein] methyl ester => Pimeloyl-[acyl-carrier protein]. Reaction R09725. No gene is listed for this step.

## Further reactions
Dethiobiotin => Biotin. Dethiobiotin + Sulfur donor + 2 S-Adenosyl-L-methionine + 2 e- + 2 H+ <=> Biotin + 2 L-Methionine + 2 5'-Deoxyadenosine (R01078, EC 2.8.1.6). Catalysed by biotin synthase: RHOA_5328.
Biotin => Biotinyl-5'-AMP. ATP + Biotin <=> Diphosphate + Biotinyl-5'-AMP (R01074, EC 6.3.4.15). Catalysed by BirA family transcriptional regulator, biotin operon repressor / biotin---[acetyl-CoA-carboxylase] ligase: RHOA_4937, RHOA_6019.
Biotinyl-5'-AMP => Holo-[carboxylase]. Biotinyl-5'-AMP + Apo-[carboxylase] <=> AMP + Holo-[carboxylase] (R05145, EC 6.3.4.15). Catalysed by BirA family transcriptional regulator, biotin operon repressor / biotin---[acetyl-CoA-carboxylase] ligase: RHOA_4937, RHOA_6019.
Biotin sulfoxide => Biotin. Biotin sulfoxide + NADPH + H+ <=> Biotin + NADP+ + H2O (R10127, EC 1.-.-.-). Catalysed by biotin/methionine sulfoxide reductase: RHOA_4950, RHOA_5918.
